EMBL GEMs Roseovarius halotolerans CECT 8110: Cofactor and Prosthetic Group Biosynthesis
Organism: Roseovarius halotolerans CECT 8110
122 reactions and 110 genes.
The model file names no subsystems; reactions are grouped by the subsystem or pathway that their identifiers have in BiGG, VMH, KEGG or MetaCyc, so a group may be only a fragment of its pathway.

- Chorismate + L-Glutamine => 4-amino-4-deoxychorismate + L-Glutamate in the cytosol. 4-amino-4-deoxychorismate synthase (EC 2.6.1.85), encoded by WP_085818430.1.
- 4-amino-4-deoxychorismate => 4-Aminobenzoate + H+ + Pyruvate in the cytosol. 4-aminobenzoate synthase (EC 4.1.3.38), encoded by WP_085816989.1 or WP_085818430.1.
- 4-Aminobenzoate + 6-hydroxymethyl-dihydropterin pyrophosphate => Dihydropteroate + Diphosphate in the cytosol. Dihydropteroate synthase (EC 2.5.1.15), encoded by WP_085816200.1.
- ATP + Dihydropteroate + L-Glutamate => ADP + 7,8-Dihydrofolate + H+ + Phosphate in the cytosol. Dihydrofolate synthase (EC 6.3.2.17), encoded by WP_085818821.1.
- 7,8-Dihydrofolate + H+ + NADPH <=> NADP+ + 5,6,7,8-Tetrahydrofolate in the cytosol. Dihydrofolate reductase (EC 1.5.1.3), no gene assigned.
- Glyceraldehyde 3-phosphate + H+ + Pyruvate => CO2 + 1-deoxy-D-xylulose 5-phosphate in the cytosol. 1-deoxy-D-xylulose 5-phosphate synthase (EC 2.2.1.7), encoded by WP_085816675.1.
- 1-deoxy-D-xylulose 5-phosphate + H+ + NADPH => 2-C-methyl-D-erythritol 4-phosphate + NADP+ in the cytosol. 1-deoxy-D-xylulose reductoisomerase (EC 1.1.1.267), encoded by WP_085816717.1.
- 2-C-methyl-D-erythritol 4-phosphate + CTP + H+ => 4-(cytidine 5'-diphospho)-2-C-methyl-D-erythritol + Diphosphate in the cytosol. 2-C-methyl-D-erythritol 4-phosphate cytidylyltransferase (EC 2.7.7.60), encoded by WP_085816797.1.
- 4-(cytidine 5'-diphospho)-2-C-methyl-D-erythritol + ATP => 2-phospho-4-(cytidine 5'-diphospho)-2-C-methyl-D-erythritol + ADP + H+ in the cytosol. 4-(cytidine 5'-diphospho)-2-C-methyl-D-erythritol kinase (EC 2.7.1.148), encoded by WP_085817351.1.
- 2-phospho-4-(cytidine 5'-diphospho)-2-C-methyl-D-erythritol => 2-C-methyl-D-erythritol 2,4-cyclodiphosphate + CMP in the cytosol. 2-C-methyl-D-erythritol 2,4-cyclodiphosphate synthase (EC 4.6.1.12), encoded by WP_085816797.1.
- 2-C-methyl-D-erythritol 2,4-cyclodiphosphate + NADH => 1-hydroxy-2-methyl-2-(E)-butenyl 4-diphosphate + H2O + NAD+ in the cytosol. 2C-methyl-D-erythritol 2,4 cyclodiphosphate dehydratase, encoded by WP_085816572.1.
- H+ + 1-hydroxy-2-methyl-2-(E)-butenyl 4-diphosphate + NADH => Dimethylallyl diphosphate + H2O + NAD+ in the cytosol. 1-hydroxy-2-methyl-2-(E)-butenyl 4-diphosphate reductase (dmpp) (EC 1.17.1.2), encoded by WP_085817108.1 or WP_085817240.1.
- Dimethylallyl diphosphate + Isopentenyl diphosphate => Geranyl diphosphate + Diphosphate in the cytosol. Dimethylallyltranstransferase (EC 2.5.1.1), encoded by WP_085816676.1 or WP_085817352.1.
- Geranyl diphosphate + Isopentenyl diphosphate => Farnesyl diphosphate + Diphosphate in the cytosol. Geranyltranstransferase (EC 2.5.1.10), encoded by WP_085816676.1 or WP_085817352.1.
- Farnesyl diphosphate + H2O + Protoheme => Heme O + Diphosphate in the cytosol. Heme O synthase (EC 2.5.1.-), encoded by WP_085818572.1.
- Farnesyl diphosphate + 5 Isopentenyl diphosphate => All-trans-Octaprenyl diphosphate + 5 Diphosphate in the cytosol. Octaprenyl pyrophosphate synthase (EC 2.5.1.90), encoded by WP_085817352.1.
- 1,4-Dihydroxy-2-naphthoate + H+ + All-trans-Octaprenyl diphosphate => 2-Demethylmenaquinol 8 + CO2 + Diphosphate in the cytosol. 1,4-dihydroxy-2-naphthoate octaprenyltransferase (EC 2.5.1.74), no gene assigned.
- 2-Demethylmenaquinol 8 + S-Adenosyl-L-methionine => S-Adenosyl-L-homocysteine + H+ + Menaquinol 8 in the cytosol. S-adenosylmethione:2-demthylmenaquinole methyltransferase (menaquinone 8) (EC 2.1.1.163), encoded by WP_085817571.1 or WP_085817635.1.
- 4-Hydroxybenzoate + All-trans-Octaprenyl diphosphate => 3-Octaprenyl-4-hydroxybenzoate + Diphosphate in the cytosol. Hydroxybenzoate octaprenyltransferase (EC 2.5.1.39), encoded by WP_085817150.1.
- 3-Octaprenyl-4-hydroxybenzoate + H+ => 2-Octaprenylphenol + CO2 in the cytosol. Octaprenyl-hydroxybenzoate decarboxylase (EC 4.1.1.98), no gene assigned.
- 2-Octaprenylphenol + 0.5 O2 => 2-Octaprenyl-6-hydroxyphenol in the cytosol. 2-Octaprenylphenol hydroxylase, encoded by WP_085817572.1.
- Farnesyl diphosphate + 8 Isopentenyl diphosphate => 8 Diphosphate + Undecaprenyl diphosphate in the cytosol. Undecaprenyl diphosphate synthase (EC 2.5.1, 2.5.1.31, 2.5.1.), encoded by WP_085816719.1.
- Isopentenyl diphosphate <=> Dimethylallyl diphosphate in the cytosol. Isopentenyl-diphosphate D-isomerase (EC 5.3.3.2), encoded by WP_085816935.1.
- H+ + 1-hydroxy-2-methyl-2-(E)-butenyl 4-diphosphate + NADH => H2O + Isopentenyl diphosphate + NAD+ in the cytosol. 1-hydroxy-2-methyl-2-(E)-butenyl 4-diphosphate reductase (ipdp) (EC 1.17.1.2), encoded by WP_085817108.1 or WP_085817240.1.
- 1-deoxy-D-xylulose 5-phosphate + NAD+ + O-Phospho-4-hydroxy-L-threonine => CO2 + H+ + 2 H2O + NADH + Pyridoxine 5'-phosphate + Phosphate in the cytosol. Pyridoxine 5'-phosphate synthase, encoded by WP_085816579.1 and WP_085817100.1.
- O2 + Pyridoxine 5'-phosphate => Hydrogen peroxide + Pyridoxal 5'-phosphate in the cytosol. Pyridoxine 5'-phosphate oxidase (EC 1.4.3.5), encoded by WP_085818461.1.
- D-Alanine + Pyridoxal 5'-phosphate => Pyridoxamine 5'-phosphate + Pyruvate in the cytosol. D-alanine transaminase, encoded by WP_085818518.1.
- H2O + Pyridoxamine 5'-phosphate => Phosphate + Pyridoxamine in the cytosol. Hypothetical enyme (EC 3.1.3.74), no gene assigned.
- H2O + O2 + Pyridoxamine 5'-phosphate => Hydrogen peroxide + Ammonium + Pyridoxal 5'-phosphate in the cytosol. Pyridoxamine 5'-phosphate oxidase (EC 1.4.3.5), encoded by WP_085818461.1.
- L-Alanine + Pyridoxal 5'-phosphate => Pyridoxamine 5'-phosphate + Pyruvate in the cytosol. Alanine transaminase, encoded by WP_085818518.1.
- ATP + L-Cysteine + L-Glutamate => ADP + Gamma-L-Glutamyl-L-cysteine + H+ + Phosphate in the cytosol. Gamma-glutamylcysteine synthetase (EC 6.3.2.2), no gene assigned.
- ATP + Gamma-L-Glutamyl-L-cysteine + Glycine => ADP + Reduced glutathione + H+ + Phosphate in the cytosol. Glutathione synthetase (EC 6.3.2.3), encoded by WP_085817272.1.
- Formaldehyde + Reduced glutathione <=> Hydroxymethylglutathione in the cytosol. Formaldehyde glutathione ligase (spontaneous) (EC 4.4.1.22), spontaneous (no gene).
- Hydroxymethylglutathione + NAD+ <=> S-Formylglutathione + H+ + NADH in the cytosol. Formaldehyde dehydrogenase (EC 1.1.1, 1.1.1.284), encoded by WP_085817306.1.
- S-Formylglutathione + H2O => Formate + Reduced glutathione + H+ in the cytosol. S-Formylglutathione hydralase (EC 3.1.2.12), encoded by WP_085817507.1.
- Oxidized glutathione + H+ + NADPH <=> 2 Reduced glutathione + NADP+ in the cytosol. Glutathione oxidoreductase (EC 1.8.1.7), encoded by WP_085817547.1.
- ATP + L-Glutamate + TRNA (Glu) => AMP + L-Glutamyl-tRNA(Glu) + Diphosphate in the cytosol. Glutamyl-tRNA synthetase (EC 6.1.1.24), encoded by WP_085816479.1 or WP_085816910.1.
- L-Glutamyl-tRNA(Glu) + H+ + NADPH => L-Glutamate 1-semialdehyde + NADP+ + TRNA (Glu) in the cytosol. Glutamyl-tRNA reductase (EC 1.2.1.70), no gene assigned.
- L-Glutamate 1-semialdehyde <=> 5-Amino-4-oxopentanoate in the cytosol. Glutamate-1-semialdehyde aminotransferase (EC 5.4.3.8), no gene assigned.
- 2 5-Amino-4-oxopentanoate => H+ + 2 H2O + Porphobilinogen in the cytosol. Porphobilinogen synthase (EC 4.2.1.24), encoded by WP_085817043.1.
- H2O + 4 Porphobilinogen => Hydroxymethylbilane + 4 Ammonium in the cytosol. Hydroxymethylbilane synthase (EC 4.3.1.8), no gene assigned.
- Hydroxymethylbilane => H2O + Uroporphyrinogen III in the cytosol. Uroporphyrinogen-III synthase (EC 4.2.1.75), encoded by WP_085816424.1.
- 2 S-Adenosyl-L-methionine + Uroporphyrinogen III => 2 S-Adenosyl-L-homocysteine + Dihydrosirohydrochlorin + H+ in the cytosol. Uroporphyrinogen methyltransferase (EC 2.1.1.107), encoded by WP_085816424.1 or WP_085816557.1.
- Dihydrosirohydrochlorin + NAD+ => H+ + NADH + Sirohydrochlorin in the cytosol. Sirohydrochlorin dehydrogenase (NAD) (EC 1.3.1.76), encoded by WP_085816557.1.
- Fe2+ + Sirohydrochlorin => 3 H+ + Siroheme in the cytosol. Sirohydrochlorin ferrochelatase (EC 4.99.1.4), encoded by WP_085816557.1.
- 4 H+ + Uroporphyrinogen III => 4 CO2 + Coproporphyrinogen III in the cytosol. Uroporphyrinogen decarboxylase (uroporphyrinogen III) (EC 4.1.1.37), encoded by WP_085818705.1.
- Coproporphyrinogen III + 2 H+ + O2 => 2 CO2 + 2 H2O + Protoporphyrinogen IX in the cytosol. Coproporphyrinogen oxidase (O2 required) (EC 1.3.3.3), encoded by WP_085816980.1.
- 1.5 O2 + Protoporphyrinogen IX => 3 H2O + Protoporphyrin in the cytosol. Protoporphyrinogen oxidase (aerobic) (EC 1.3.3.4), encoded by WP_085816058.1 or WP_085816576.1 or WP_085817845.1.
- Fe2+ + Protoporphyrin => 2 H+ + Protoheme in the cytosol. Ferrochelatase (EC 4.99.1.1), encoded by WP_085817670.1.
- 2 S-Adenosyl-L-methionine + Coproporphyrinogen III => 2 CO2 + 2 5'-Deoxyadenosine + 2 L-Methionine + Protoporphyrinogen IX in the cytosol. Oxygen Independent coproporphyrinogen-III oxidase (EC 1.3.99.22), encoded by WP_085815860.1 or WP_085817651.1 or WP_085818745.1.
- 5'-Deoxyadenosine + H2O => 5'-deoxyribose + Adenine in the cytosol. 5'-deoxyadenosine nuclosidase, no gene assigned.
- L-Glutamate + 2-Oxo-3-hydroxy-4-phosphobutanoate <=> 2-Oxoglutarate + O-Phospho-4-hydroxy-L-threonine in the cytosol. O-Phospho-4-hydroxy-L-threonine:2-oxoglutarate aminotransferase (EC 2.6.1.52), no gene assigned.
- H2O + O-Phospho-4-hydroxy-L-threonine => 4-Hydroxy-L-threonine + Phosphate in the cytosol. 4-Hydroxy-L-threonine synthase (EC 4.2.3.1), encoded by WP_085818568.1.
- 4-Hydroxy-L-threonine + ATP => ADP + H+ + O-Phospho-4-hydroxy-L-threonine in the cytosol. 4-Hydroxy-L-threonine kinase (EC 2.7.1), no gene assigned.
- 2-Demethylmenaquinone 8 + S-Adenosyl-L-methionine => S-Adenosyl-L-homocysteine + H+ + Menaquinone 8 in the cytosol. S-adenosylmethione:2-demethylmenaquinone methyltransferase, encoded by WP_085817571.1.
- L-Aspartate + H+ => Beta-Alanine + CO2 in the cytosol. Aspartate 1-decarboxylase (EC 4.1.1.15), encoded by WP_085816206.1.
- Beta-Alanine + ATP + (R)-Pantoate => AMP + H+ + (R)-Pantothenate + Diphosphate in the cytosol. Pantothenate synthase (EC 6.3.2.1), encoded by WP_085818640.1.
- ATP + (R)-Pantothenate => D-4'-Phosphopantothenate + ADP + H+ in the cytosol. Pantothenate kinase (EC 2.7.1.33), encoded by WP_085818467.1.
- D-4'-Phosphopantothenate + CTP + L-Cysteine => N-((R)-4-Phosphopantothenoyl)-L-cysteine + CMP + H+ + Diphosphate in the cytosol. Phosphopantothenate-cysteine ligase (EC 6.3.2.5), encoded by WP_085817301.1.
- N-((R)-4-Phosphopantothenoyl)-L-cysteine + H+ => CO2 + Pantetheine 4'-phosphate in the cytosol. Phosphopantothenoylcysteine decarboxylase (EC 4.1.1.36), encoded by WP_085817301.1.
- ATP + H+ + Pantetheine 4'-phosphate => Dephospho-CoA + Diphosphate in the cytosol. Pantetheine-phosphate adenylyltransferase (EC 2.7.7.3), encoded by WP_085816454.1.
- ATP + Dephospho-CoA => ADP + CoA + H+ in the cytosol. Dephospho-CoA kinase (EC 2.7.1.24), encoded by WP_085817642.1.
- Dethiobiotin + 2 Sulfur <=> Biotin + Hydrogen sulfide in the cytosol. Biotin synthase (EC 2.8.1.6), no gene assigned.
- GTP + H2O => Cyclic pyranopterin monophosphate + Diphosphate in the cytosol. Cyclic pyranopterin monophosphate synthase (EC 4.1.99.18), encoded by WP_085817892.1 and WP_085817958.1.
- Cyclic pyranopterin monophosphate + Cu2+ + 2 MoaD Protein with thiocarboxylate => 5 H+ + 2 MoaD Protein with carboxylate + Molybdopterin in the cytosol. Molybdopterin synthase, encoded by WP_085817527.1 and WP_085817528.1.
- ATP + H+ + MoaD Protein with carboxylate => MoaD Protein with bound AMP + Diphosphate in the cytosol. Molybdopterin synthase sulfurylase, encoded by WP_085817386.1.
- IscS with bound sulfur + MoaD Protein with bound AMP + NADH => AMP + IscS sulfur acceptor protein + MoaD Protein with thiocarboxylate + NAD+ in the cytosol. MoaD sulfuration (nadh, assumed), no gene assigned.
- L-Cysteine + IscS sulfur acceptor protein => L-Alanine + IscS with bound sulfur in the cytosol. ISC Cysteine desulfuration, encoded by WP_085816809.1.
- ATP + H+ + Molybdopterin => Adenylated molybdopterin + Diphosphate in the cytosol. Molybdopterin adenylyltransferase (EC 2.7.7.75), encoded by WP_085817162.1.
- Molybdenum cofactor + Adenylated molybdopterin => AMP + Bis-molybdenum cofactor + Cu2+ in the cytosol. Bis-molybdenum cofactor synthase, encoded by WP_085817893.1.
- Bis-molybdenum cofactor + GTP + H+ => Bis-molybdopterin mono-guanine dinucleotide + Diphosphate in the cytosol. Bis-molybdopterin guanine dinucleotide synthase (single GDP), encoded by WP_085817461.1 or WP_085817462.1.
- Bis-molybdopterin mono-guanine dinucleotide + GTP + H+ => Bis-molybdopterin guanine dinucleotide + Diphosphate in the cytosol. Bis-molybdopterin guanine dinucleotide synthase, encoded by WP_085817461.1 or WP_085817462.1.
- 2 H+ + Molybdate + Adenylated molybdopterin => AMP + Cu2+ + H2O + Molybdenum cofactor in the cytosol. Molybdenum cofactor synthase, encoded by WP_085817893.1.
- D-Ribulose 5-phosphate => 3,4-dihydroxy-2-butanone 4-phosphate + Formate + H+ in the cytosol. 3,4-Dihydroxy-2-butanone-4-phosphate synthase (EC 4.1.99.12), encoded by WP_085818003.1 or WP_085818266.1.
- 4-(1-D-Ribitylamino)-5-aminouracil + 3,4-dihydroxy-2-butanone 4-phosphate => 6,7-Dimethyl-8-(1-D-ribityl)lumazine + 2 H2O + Phosphate in the cytosol. Riboflavin synthase (EC 2.5.1.78), encoded by WP_085817472.1 or (WP_085815995.1 and WP_085817472.1).
- 2 6,7-Dimethyl-8-(1-D-ribityl)lumazine => 4-(1-D-Ribitylamino)-5-aminouracil + Riboflavin in the cytosol. Riboflavin synthase (EC 2.5.1.9), encoded by WP_085815995.1 or WP_085817472.1 or WP_085818265.1 or (WP_085815995.1 and WP_085817472.1).
- ATP + Riboflavin => ADP + FMN + H+ in the cytosol. Riboflavin kinase (EC 2.7.1.26), encoded by WP_085817231.1.
- ATP + FMN + H+ => FAD + Diphosphate in the cytosol. FMN adenylyltransferase (EC 2.7.7.2), encoded by WP_085817231.1.
- FMN + H+ + NADH => Reduced FMN + NAD+ in the cytosol. FMN reductase (EC 1.5.1.42), encoded by WP_085817291.1.
- H+ + O-Succinylbenzoyl-CoA => 1,4-dihydroxy-2-napthoyl-CoA + H2O in the cytosol. 1,4-dihydroxy-2-napthoyl-CoA synthase, no gene assigned.
- 1,4-dihydroxy-2-napthoyl-CoA + H2O => CoA + 1,4-Dihydroxy-2-naphthoate + H+ in the cytosol. 1,4-dihydroxy-2-napthoyl-CoA thioesterase, encoded by WP_085818607.1.
- D-Erythrose 4-phosphate + H2O + NAD+ <=> 4-Phospho-D-erythronate + 2 H+ + NADH in the cytosol. Erythrose 4-phosphate dehydrogenase (EC 1.2.1.72), encoded by WP_085816994.1 or WP_085818325.1.
- 4-Phospho-D-erythronate + NAD+ <=> H+ + NADH + 2-Oxo-3-hydroxy-4-phosphobutanoate in the cytosol. Erythronate 4-phosphate (4per) dehydrogenase (EC 1.1.1.290), encoded by WP_085817479.1.
- ATP + GDP => AMP + H+ + Guanosine 3',5'-bis(diphosphate) in the cytosol. GDP diphosphokinase (EC 2.7.6.5), encoded by WP_085817102.1.
- H2O + Guanosine 3',5'-bis(diphosphate) => GDP + Diphosphate in the cytosol. Guanosine-3',5'-bis(diphosphate) 3'-diphosphatase (EC 3.1.7.2), encoded by WP_085817102.1.
- Reduced glutathione + H2O => Cys-Gly + L-Glutamate in the periplasm. Glutathione hydralase (periplasmic) (EC 3.4.19, 3.4.19.13), encoded by WP_085816499.1 or WP_085816886.1.
- GTP + H2O => 2-Amino-4-hydroxy-6-(erythro-1,2,3-trihydroxypropyl)dihydropteridine triphosphate + Formate + H+ in the cytosol. GTP cyclohydrolase I (EC 3.5.4.16), encoded by WP_085816230.1 or WP_085818211.1.
- 2-Amino-4-hydroxy-6-(erythro-1,2,3-trihydroxypropyl)dihydropteridine triphosphate + H2O => Dihydroneopterin monophosphate + H+ + Diphosphate in the cytosol. Dihydroneopterin triphosphate pyrophosphatase (EC 3.6.1.67), encoded by WP_057821727.1 or WP_085815781.1 or WP_085816066.1 or WP_085817324.1 or WP_085817485.1 or WP_085817681.1 or WP_085818090.1 or WP_085818737.1.
- Dihydroneopterin monophosphate + H2O => Dihydroneopterin + Phosphate in the cytosol. Dihydroneopterin monophosphate dephosphorylase (EC 3.6.1.-), encoded by WP_057821727.1 or WP_085817324.1 or WP_085817485.1 or WP_085818090.1 or WP_085818737.1.
- Dihydroneopterin <=> 6-hydroxymethyl dihydropterin + Glycolaldehyde in the cytosol. Dihydroneopterin aldolase reversible (EC 4.1.2.25), encoded by WP_085816201.1 or WP_085819045.1.
- 6-hydroxymethyl dihydropterin + ATP => 6-hydroxymethyl-dihydropterin pyrophosphate + AMP + H+ in the cytosol. 6-hydroxymethyl-dihydropterin pyrophosphokinase (EC 2.7.6.3), encoded by WP_085817106.1.
- GTP + 3 H2O => 2,5-Diamino-6-(ribosylamino)-4-(3H)-pyrimidinone 5'-phosphate + Formate + 2 H+ + Diphosphate in the cytosol. GTP cyclohydrolase II (25drapp) (EC 3.5.4.25), encoded by WP_085818003.1 or WP_085818266.1.
- 2,5-Diamino-6-(ribosylamino)-4-(3H)-pyrimidinone 5'-phosphate + H+ + H2O => 5-Amino-6-(5'-phosphoribosylamino)uracil + Ammonium in the cytosol. Diaminohydroxyphosphoribosylaminopryrimidine deaminase (25drapp) (EC 3.5.4.26), encoded by WP_085816932.1.
- 5-Amino-6-(5'-phosphoribosylamino)uracil + H+ + NADPH => 5-Amino-6-(5'-phosphoribitylamino)uracil + NADP+ in the cytosol. 5-amino-6-(5-phosphoribosylamino)uracil reductase (EC 1.1.1.193), encoded by WP_085816932.1.
- 5-Amino-6-(5'-phosphoribitylamino)uracil + H2O => 4-(1-D-Ribitylamino)-5-aminouracil + Phosphate in the cytosol. Pyrimidine phosphatase (EC 3.1.3.-), no gene assigned.
- ATP + GTP => AMP + Guanosine 3'-diphosphate 5'-triphosphate + H+ in the cytosol. GTP diphosphokinase (EC 2.7.6.5), encoded by WP_085817102.1 or WP_085817922.1.
- Guanosine 3'-diphosphate 5'-triphosphate + H2O => GTP + Diphosphate in the cytosol. Guanosine 3'-diphosphate 5'-triphosphate 3'-diphosphatase (EC 3.1.7.2), encoded by WP_085817102.1.
- 4-Methyl-5-(2-hydroxyethyl)-thiazole + ATP => 4-Methyl-5-(2-phosphoethyl)-thiazole + ADP + H+ in the cytosol. Hydroxyethylthiazole kinase (EC 2.7.1.50), no gene assigned.
- 2-Methyl-4-amino-5-hydroxymethylpyrimidine diphosphate + 4-Methyl-5-(2-phosphoethyl)-thiazole + H+ => Diphosphate + Thiamin monophosphate in the cytosol. Thiamine-phosphate diphosphorylase (EC 2.5.1.3), encoded by WP_085816741.1 or WP_085817385.1.
- ATP + Thiamin monophosphate => ADP + Thiamine diphosphate in the cytosol. Thiamine-phosphate kinase (EC 2.7.4.16), no gene assigned.
- 4-Amino-5-hydroxymethyl-2-methylpyrimidine + ATP => 4-Amino-2-methyl-5-phosphomethylpyrimidine + ADP + H+ in the cytosol. Hydroxymethylpyrimidine kinase (ATP) (EC 2.7.1.49), encoded by WP_085817381.1.
- 4-Amino-2-methyl-5-phosphomethylpyrimidine + ATP => 2-Methyl-4-amino-5-hydroxymethylpyrimidine diphosphate + ADP in the cytosol. Phosphomethylpyrimidine kinase (EC 2.7.4.7), encoded by WP_085817381.1.
- H+ + Octanoyl-ACP (n-C8:0ACP) => Acyl carrier protein + Octanoate (protein bound) in the cytosol. Lipoyl(octanoyl) transferase, encoded by WP_085816954.1.
- [4Fe-4S] iron-sulfur cluster + 2 S-Adenosyl-L-methionine + H+ + NAD+ + Octanoate (protein bound) => [2Fe-2S] iron-sulfur cluster + 2 5'-Deoxyadenosine + 2 Fe2+ + Lipoate (protein bound) + 2 L-Methionine + NADH in the cytosol. Lipoate synthase, encoded by WP_085817032.1.
- [2Fe-2S] iron-sulfur cluster + S-Adenosyl-L-methionine + Dethiobiotin => [2Fe-1S] desulfurated iron-sulfur cluster + Biotin + 5'-Deoxyadenosine + H+ + L-Methionine in the cytosol. Biotin synthase, no gene assigned.
- [2Fe-1S] desulfurated iron-sulfur cluster + ATP + H2O + SufBCD scaffold complex + SufSE with bound sulfur => ADP + 5 H+ + Phosphate + SufBCD with bound [2Fe-2S] cluster + SufSE sulfur acceptor complex in the cytosol. SUF [2Fe-2S] regeneration, encoded by WP_085816804.1 and WP_085816806.1 and WP_085816807.1 and WP_085816808.1 and WP_085816880.1.
- ATP + FADH2 + 2 Fe2+ + H2O + SufBCD with bound [2Fe-2S] cluster + 2 SufSE with bound sulfur => ADP + FAD + 7 H+ + Phosphate + SufBCD with two bound [2Fe-2S] clusters + 2 SufSE sulfur acceptor complex in the cytosol. SUF [2Fe-2S] Synthesis II, no gene assigned.
- FADH2 + 2 H+ + SufBCD with two bound [2Fe-2S] clusters => FAD + SufBCD with bound [4Fe-4S] cluster in the cytosol. SUF [4Fe-4S] Reduction, encoded by WP_085816806.1 and WP_085816807.1 and WP_085816808.1.
- 4 H+ + SufBCD with bound [4Fe-4S] cluster => [4Fe-4S] iron-sulfur cluster + SufBCD scaffold complex in the cytosol. SUF [4Fe-4S] Transfer, encoded by WP_085816559.1 and WP_085816806.1 and WP_085816807.1 and WP_085816808.1.
- L-Cysteine + SufSE sulfur acceptor complex => L-Alanine + SufSE with bound sulfur in the cytosol. SUF Cysteine desulfuration, encoded by WP_085816804.1 and WP_085816880.1.
- 4 H+ + SufBCD with bound [2Fe-2S] cluster => [2Fe-2S] iron-sulfur cluster + SufBCD scaffold complex in the cytosol. SUF [2Fe-2S] Transfer, encoded by WP_085816559.1 and WP_085816806.1 and WP_085816807.1 and WP_085816808.1.
- 3-Methyl-2-oxobutanoate + H2O + 5,10-Methylenetetrahydrofolate => 2-Dehydropantoate + 5,6,7,8-Tetrahydrofolate in the cytosol. 3-methyl-2-oxobutanoate hydroxymethyltransferase (EC 2.1.2.11), encoded by WP_085818639.1.
- 2-Dehydropantoate + H+ + NADPH => NADP+ + (R)-Pantoate in the cytosol. 2-dehydropantoate 2-reductase (EC 1.1.1.169), encoded by WP_085816199.1.
- H2O + NAD+ => AMP + 2 H+ + NMN in the cytosol. NAD diphosphatase (EC 3.6.1.9), encoded by WP_085817035.1 or WP_085818753.1.
- ATP + NAD+ => ADP + H+ + NADP+ in the cytosol. NAD kinase (EC 2.7.1.23), encoded by WP_085818315.1.
- ATP + Deamino-NAD+ + Ammonium => AMP + H+ + NAD+ + Diphosphate in the cytosol. NAD synthase (nh3) (EC 6.3.1.5), encoded by WP_085815883.1.
- H2O + NMN => Phosphate + N Ribosylnicotinamide C11H15N2O5 in the extracellular space. Nmn hydrolysis (EC 3.1.3.5), encoded by WP_085816228.1.
- H2O + Nicotinamide => Nicotinate + Ammonium in the cytosol. Nicotinamidase (EC 3.5.1.19), encoded by WP_085818630.1.
- ATP + H2O + Nicotinate + 5-Phospho-alpha-D-ribose 1-diphosphate => ADP + Nicotinate D-ribonucleotide + Phosphate + Diphosphate in the cytosol. Nicotinic acid mononucleotide pyrophosphorylase (EC 6.3.4.21), encoded by WP_085817492.1.
- ATP + Pyridoxal => ADP + H+ + Pyridoxal 5'-phosphate in the cytosol. Pyridoxal kinase (EC 2.7.1.35), no gene assigned.
- ATP + N Ribosylnicotinamide C11H15N2O5 => ADP + H+ + NMN in the cytosol. Ribosylnicotinamide kinase (EC 2.7.1.22), encoded by WP_085817271.1.
- ATP + Thiamin => ADP + H+ + Thiamin monophosphate in the cytosol. Thiamine kinase (EC 2.7.1.89), encoded by WP_085817573.1.

Genes: WP_085818568.1, WP_085816989.1, WP_085818430.1, WP_085818518.1, WP_085817571.1, WP_085817635.1, WP_085816932.1, WP_085816206.1, WP_085817893.1, WP_085817461.1, WP_085817462.1, WP_085817351.1, WP_085817892.1, WP_085817958.1, WP_085816980.1, WP_085815860.1, WP_085817651.1, WP_085818745.1, WP_085818003.1, WP_085818266.1, WP_085818821.1, WP_085818607.1, WP_085816201.1, WP_085819045.1, WP_085816200.1, WP_085816676.1, WP_085817352.1, WP_085817108.1, WP_085817240.1, WP_057821727.1, WP_085817324.1, WP_085817485.1, WP_085818090.1, WP_085818737.1, WP_085815781.1, WP_085816066.1, WP_085817681.1, WP_085817642.1, WP_085816199.1, WP_085816717.1, WP_085816675.1, WP_085816994.1, WP_085818325.1, WP_085817306.1, WP_085817670.1, WP_085817231.1, WP_085817291.1, WP_085817102.1, WP_085816479.1, WP_085816910.1, WP_085817547.1, WP_085816499.1, WP_085816886.1, WP_085817272.1, WP_085816230.1, WP_085818211.1, WP_085817922.1, WP_085817150.1, WP_085818572.1, WP_085817381.1, WP_085817106.1, WP_085816809.1, WP_085816935.1, WP_085816954.1, WP_085817032.1, WP_085816572.1, WP_085816797.1, WP_085818639.1, WP_085817162.1, WP_085817527.1, WP_085817528.1, WP_085817386.1, WP_085817035.1, WP_085818753.1, WP_085818315.1, WP_085815883.1, WP_085817492.1, WP_085816228.1, WP_085818630.1, WP_085817572.1, WP_085818640.1, WP_085818461.1, WP_085816579.1, WP_085817100.1, WP_085817479.1, WP_085818467.1, WP_085817043.1, WP_085817301.1, WP_085816058.1, WP_085816576.1, WP_085817845.1, WP_085816454.1, WP_085817472.1, WP_085815995.1, WP_085818265.1, WP_085817271.1, WP_085816804.1, WP_085816806.1, WP_085816807.1, WP_085816808.1, WP_085816880.1, WP_085816559.1, WP_085817507.1, WP_085816557.1, WP_085817573.1, WP_085816741.1, WP_085817385.1, WP_085816719.1, WP_085816424.1, WP_085818705.1